External stimuli response > toxic compounds > arsenic > glutathione-mediated detoxification
Salvia bowleyana, MapMan bin assignment (PLAZA 5.0)

Identifier: 26.7.2.3
Parent bin: External stimuli response > toxic compounds > arsenic
Child terms with annotated genes: External stimuli response > toxic compounds > arsenic > glutathione-mediated detoxification > phytochelatin synthase (PCS) (2); External stimuli response > toxic compounds > arsenic > glutathione-mediated detoxification > class lambda glutathione S-transferase (3)

External stimuli response > toxic compounds > arsenic > glutathione-mediated detoxification > phytochelatin synthase (PCS) (2):
SalBow6G4819 SalBow6G5872

External stimuli response > toxic compounds > arsenic > glutathione-mediated detoxification > class lambda glutathione S-transferase (3):
- SalBow4G1260
- SalBow3G4309
- SalBow3G2006
